# Chromatin organisation > nucleosome remodeling > other chromatin remodeling activities > Rad5/16-like group > chromatin remodeling factor (Rad5-like)

Organism: Trifolium pratense
Source: MapMan bin assignment (PLAZA 5.0)

Genes assigned to this bin (1):
- TPR.G4677

Identifier: 12.4.8.3.2
Parent bin: Chromatin organisation > nucleosome remodeling > other chromatin remodeling activities > Rad5/16-like group
